L-lysine degradation via saccharopine pathway in Cystobacter ferrugineus

Class: Amino-acid degradation. Proteins placed by automatic annotation (unreviewed entries).

Sub-pathway: glutaryl-CoA from L-lysine
Step 6 of 6: dihydrolipoyllysine-residue succinyltransferase (EC 2.3.1.61). Genes: BON30_01800 (A0A1L9BI65)
  N(6)-[(R)-dihydrolipoyl]-L-lysyl-[protein] + succinyl-CoA = N(6)-[(R)-S(8)-succinyldihydrolipoyl]-L-lysyl-[protein] + CoA [RHEA:15213]
